# Isoquinoline alkaloid biosynthesis - Bathycoccus prasinos
KEGG pathway bpg00950
Organism: Bathycoccus prasinos (Eukaryotes > Plants > Green algae > Mamiellophyceae)
The steps and any description are KEGG's general ones. This genome's genes are matched to them by orthology.
Class: Metabolism > Biosynthesis of other secondary metabolites

[Reactions]
  Dopamine => 3,4-Dihydroxyphenylacetaldehyde. Dopamine + H2O + Oxygen <=> 3,4-Dihydroxyphenylacetaldehyde + Ammonia + Hydrogen peroxide (R04300, EC 1.4.3.21). Catalysed by primary-amine oxidase: Bathy06g03420.
  L-Tyrosine => 3-(4-Hydroxyphenyl)pyruvate. L-Tyrosine + 2-Oxoglutarate <=> 3-(4-Hydroxyphenyl)pyruvate + L-Glutamate (R00734, EC 2.6.1.1, 2.6.1.5). Catalysed by tyrosine aminotransferase: Bathy01g03470; aspartate aminotransferase, mitochondrial: Bathy12g02090; bifunctional aspartate aminotransferase and glutamate/aspartate-prephenate aminotransferase: Bathy07g04340.
